Organism: Arabis alpina
Source: PlantRegMap
Method: promoter motif matches that lie in conserved elements or pass the FunTFBS conservation filter

Targets with a functional binding site (FunTFBS) (53):
AALP_AA1G022000, AALP_AA1G028000, AALP_AA1G028100, AALP_AA1G076800, AALP_AA1G157700, AALP_AA1G161200, AALP_AA1G255400, AALP_AA1G292900, AALP_AA1G349400, AALP_AA1G349700, AALP_AA1G349800, AALP_AA2G059800, AALP_AA2G155200, AALP_AA2G164800, AALP_AA2G180400, AALP_AA2G222300, AALP_AA2G256300, AALP_AA3G064200, AALP_AA3G099200, AALP_AA3G130600, AALP_AA3G212400, AALP_AA3G220900, AALP_AA3G249900, AALP_AA3G266500, AALP_AA3G321300,
AALP_AA4G041800, AALP_AA4G053200, AALP_AA4G056600, AALP_AA4G094900, AALP_AA4G179300, AALP_AA4G188400, AALP_AA4G194800, AALP_AA4G246900, AALP_AA4G247000, AALP_AA5G065700, AALP_AA5G147100, AALP_AA5G222300, AALP_AA5G257000, AALP_AA6G061900, AALP_AA6G094200, AALP_AA7G013000, AALP_AA7G027800, AALP_AA7G102800, AALP_AA7G190800, AALP_AA8G128600, AALP_AA8G276000, AALP_AA8G341000, AALP_AA8G454900, AALP_AA8G489900, AALP_AA8G498400,
AALP_AA8G508800, AALP_AAs41122U000500, AALP_AAs70859U000100

Targets with a motif in a conserved element (118):
AALP_AA8G473500, AALP_AA1G314800, AALP_AA4G107700, AALP_AA3G350500, AALP_AA3G209700, AALP_AA7G199700, AALP_AA3G340300, AALP_AAs60756U000100, AALP_AA7G068000, AALP_AA2G204900, AALP_AA5G093600, AALP_AA8G425300, AALP_AA5G279700, AALP_AA5G122800, AALP_AA8G468800, AALP_AA6G179600, AALP_AA8G203300, AALP_AA5G239100, AALP_AA8G388100, AALP_AA3G174700, AALP_AA1G176500, AALP_AA5G281900, AALP_AA6G136200, AALP_AA8G502600, AALP_AA8G031500,
AALP_AA8G146900, AALP_AA1G211200, AALP_AA2G050600, MOCS3, AALP_AA1G108100, AALP_AA5G210400, AALP_AA6G021600, AALP_AA2G228300, AALP_AA8G012800, AALP_AA2G148500, AALP_AA8G503800, AALP_AA3G132800, AALP_AA8G388000, AALP_AA1G294100, AALP_AA1G211900, AALP_AA2G148600, AALP_AA7G094400, AALP_AA7G062400, AALP_AA8G140000, AALP_AA6G041300, AALP_AA8G045700, AALP_AA5G144600, AALP_AA5G137800, AALP_AA8G409100, AALP_AA8G379700,
AALP_AA3G066600, AALP_AA3G338400, AALP_AA4G073800, AALP_AA5G173600, AALP_AA3G155900, AALP_AA8G047200, AALP_AA2G095100, AALP_AA5G040900, AALP_AA6G238300, AALP_AA2G220500, AALP_AA2G177500, AALP_AA1G212200, AALP_AA2G047700, AALP_AA5G222100, AALP_AA3G102700, AALP_AA6G101800, AALP_AA6G030600, AALP_AA5G201300, AALP_AA6G043300, AALP_AA3G028500, AALP_AA2G152400, AALP_AA2G195700, AALP_AA3G269100, AALP_AA6G295000, AALP_AA5G009600,
AALP_AA3G170600, AALP_AA6G304600, AALP_AA8G334000, AALP_AA4G015000, AALP_AA5G038800, AALP_AA8G168600, AALP_AA1G195500, AALP_AA8G353600, AALP_AA4G174900, AALP_AA8G042800, AALP_AA5G165700, AALP_AA5G223200, AALP_AA6G300300, AALP_AA2G256400, AALP_AA7G147400, AALP_AA8G012900, AALP_AAs67696U000200, AALP_AA5G055000, AALP_AA1G126200, AALP_AA1G154100, AALP_AA8G388600, AALP_AA3G291500, AALP_AA6G228900, AALP_AA2G120600, AALP_AA1G101000,
AALP_AA8G333900, AALP_AA3G100100, AALP_AA1G022900, AALP_AA8G048600, AALP_AA6G159600, AALP_AAs61025U000100, AALP_AA2G054100, AALP_AA2G152300, AALP_AA5G095100, AALP_AA1G191100, AALP_AA7G163200, AALP_AA8G333200, AALP_AA1G143000, AALP_AA6G234000, AALP_AA2G188500, AALP_AA4G264600, AALP_AA5G039200, AALP_AA7G195500

Regulon: AALP_AA7G099700 targets
